Organism: Pseudomonas saudiphocaensis. Proteins placed by automatic annotation (unreviewed entries).

Sub-pathway: N-carbamoylputrescine from agmatine
Step 1 of 1: agmatine deiminase (EC 3.5.3.12). Genes: aguA (BN1079_02349, A0A078LRB6)
  agmatine + H2O = N-carbamoylputrescine + NH4(+) [RHEA:18037]

Pathway: putrescine biosynthesis via agmatine pathway (amine and polyamine biosynthesis) in Pseudomonas saudiphocaensis.
